Pathway: Naphthalene degradation - Thermocoleostomius sinensis
KEGG pathway tsin00626
Organism: Thermocoleostomius sinensis (Prokaryotes > Bacteria > Cyanobacteriota > Thermocoleostomius)
Genes are placed on KEGG's reference pathway by orthology. The organism may not use every step.
Class: Metabolism > Xenobiotics biodegradation and metabolism

[Reactions]
  1-Hydroxymethylnaphthalene => 1-Naphthaldehyde. 1-Hydroxymethylnaphthalene + NAD+ <=> 1-Naphthaldehyde + NADH + H+ (R06917, EC 1.1.1.1). Catalysed by S-(hydroxymethyl)glutathione dehydrogenase / alcohol dehydrogenase: OXH18_08470; alcohol dehydrogenase, propanol-preferring: OXH18_10440.
  (2-Naphthyl)methanol => 2-Naphthaldehyde. (2-Naphthyl)methanol + NAD+ <=> 2-Naphthaldehyde + NADH + H+ (R06927, EC 1.1.1.1). Catalysed by S-(hydroxymethyl)glutathione dehydrogenase / alcohol dehydrogenase: OXH18_08470; alcohol dehydrogenase, propanol-preferring: OXH18_10440.
